1,4-dihydroxy-2-naphthoate biosynthesis in Prauserella sediminis

Class: Quinol/quinone metabolism. Proteins placed by automatic annotation (unreviewed entries).

Sub-pathway: 1,4-dihydroxy-2-naphthoate from chorismate
Step 2 of 7: 2-succinyl-5-enolpyruvyl-6-hydroxy-3-cyclohexene-1-carboxylic-acid synthase (EC 2.2.1.9). Genes: menD (FB384_001171, A0A839XID5)
  isochorismate + 2-oxoglutarate + H(+) = 5-enolpyruvoyl-6-hydroxy-2-succinyl-cyclohex-3-ene-1-carboxylate + CO2 [RHEA:25593]
Step 4 of 7: o-succinylbenzoate synthase (EC 4.2.1.113). Genes: menC (FB384_002339, A0A839XUC4)
  (1R,6R)-6-hydroxy-2-succinyl-cyclohexa-2,4-diene-1-carboxylate = 2-succinylbenzoate + H2O [RHEA:10196]
Step 6 of 7: 1,4-dihydroxy-2-naphthoyl-CoA synthase (EC 4.1.3.36). Genes: menB (FB384_001172, A0A839XN72)
  2-succinylbenzoyl-CoA + H(+) = 1,4-dihydroxy-2-naphthoyl-CoA + H2O [RHEA:26562]
